Riboflavin biosynthesis in Brevibacterium casei S18

Class: Cofactor biosynthesis. Proteins placed by automatic annotation (unreviewed entries).

Sub-pathway: 2-hydroxy-3-oxobutyl phosphate from D-ribulose 5-phosphate
Step 1 of 1: 3,4-dihydroxy-2-butanone-4-phosphate synthase (EC 4.1.99.12); GTP cyclohydrolase II (EC 3.5.4.25). Genes: ribA (C272_10883, K9AZ05)
  D-ribulose 5-phosphate = (2S)-2-hydroxy-3-oxobutyl phosphate + formate + H(+) [RHEA:18457]
  GTP + 4 H2O = 2,5-diamino-6-hydroxy-4-(5-phosphoribosylamino)-pyrimidine + formate + 2 phosphate + 3 H(+) [RHEA:23704]

Sub-pathway: 5-amino-6-(D-ribitylamino)uracil from GTP
Step 2 of 4: diaminohydroxyphosphoribosylaminopyrimidine deaminase (EC 3.5.4.26); 5-amino-6-(5-phosphoribosylamino)uracil reductase (EC 1.1.1.193). Genes: C272_10893 (K9AW10)
  2,5-diamino-6-hydroxy-4-(5-phosphoribosylamino)-pyrimidine + H2O + H(+) = 5-amino-6-(5-phospho-D-ribosylamino)uracil + NH4(+) [RHEA:21868]
  5-amino-6-(5-phospho-D-ribitylamino)uracil + NADP(+) = 5-amino-6-(5-phospho-D-ribosylamino)uracil + NADPH + H(+) [RHEA:17845]

Sub-pathway: riboflavin from 2-hydroxy-3-oxobutyl phosphate and 5-amino-6-(D-ribitylamino)uracil
Step 1 of 2: 6,7-dimethyl-8-ribityllumazine synthase (EC 2.5.1.78). Genes: ribH (C272_10878, K9AHI8)
  (2S)-2-hydroxy-3-oxobutyl phosphate + 5-amino-6-(D-ribitylamino)uracil = 6,7-dimethyl-8-(1-D-ribityl)lumazine + phosphate + 2 H2O + H(+) [RHEA:26152]
